Starch and sucrose metabolism - Pyrobaculum aerophilum
KEGG pathway pai00500
Organism: Pyrobaculum aerophilum (Prokaryotes > Archaea > Thermoproteota > Pyrobaculum)
Derived from the reference map by orthology, which does not show that the pathway is active here.
Class: Metabolism > Carbohydrate metabolism

Reactions:
  ADP-glucose => Amylose. ADP-glucose + Amylose <=> ADP + Amylose (R02421, EC 2.4.1.21). Catalysed by starch synthase: PAE3429.
  Starch => D-Glucose 1-phosphate. Starch + Orthophosphate <=> Amylose + D-Glucose 1-phosphate (R02111, EC 2.4.1.1). Catalysed by glycogen phosphorylase: PAE3422; 4-alpha-glucanotransferase: PAE1209.
  D-Glucose => D-Glucose 6-phosphate. ATP + D-Glucose <=> ADP + D-Glucose 6-phosphate (R00299, EC 2.7.1.2). Catalysed by glucokinase: PAE3437.
  D-Glucose + ADP-glucose => alpha,alpha-Trehalose. ADP-glucose + D-Glucose <=> alpha,alpha-Trehalose + ADP (R08946, EC 2.4.1.245). Catalysed by trehalose synthase: PAE1278.
  D-Glucose + UDP-glucose => alpha,alpha-Trehalose. UDP-glucose + D-Glucose <=> alpha,alpha-Trehalose + UDP (R11306, EC 2.4.1.245). Catalysed by trehalose synthase: PAE1278.
  D-Glucose 6-phosphate <=> D-Fructose 6-phosphate (R00771, EC 5.3.1.9). Catalysed by glucose/mannose-6-phosphate isomerase: PAE1610.
  UDP-glucose + D-Glucose 6-phosphate => alpha,alpha'-Trehalose 6-phosphate. UDP-glucose + alpha-D-Glucose 6-phosphate <=> UDP + alpha,alpha'-Trehalose 6-phosphate (R02737, EC 2.4.1.15). Catalysed by trehalose 6-phosphate synthase/phosphatase: PAE1272.
  alpha,alpha'-Trehalose 6-phosphate => alpha,alpha-Trehalose. alpha,alpha'-Trehalose 6-phosphate + H2O <=> alpha,alpha-Trehalose + Orthophosphate (R02778, EC 3.1.3.12). Catalysed by trehalose 6-phosphate synthase/phosphatase: PAE1272.
  Cellobiose => D-Glucose. Cellobiose + H2O <=> 2 D-Glucose (R00306, EC 3.2.1.21). Catalysed by beta-glucosidase: PAE1736.
  Cellodextrin => Cellobiose + D-Glucose. Cellodextrin + (n-2) H2O <=> (n-2) D-Glucose + Cellobiose (R02887, EC 3.2.1.21). Catalysed by beta-glucosidase: PAE1736.
  Starch <=> Dextrin + Maltose (R02112, EC 3.2.1.1). Catalysed by alpha-amylase: PAE3428.
  Maltose => D-Glucose. Maltose + H2O <=> 2 D-Glucose (R00028, EC 3.2.1.20). Catalysed by alpha-glucosidase: PAE1968.
  Maltose => D-Glucose + Amylose. Amylose + n D-Glucose <=> n Maltose (R05196, EC 2.4.1.25). Catalysed by 4-alpha-glucanotransferase: PAE1209.
  Maltodextrin => Maltose. Maltodextrin + H2O <=> Maltose (R11262, EC 3.2.1.1). Catalysed by alpha-amylase: PAE3428.
  Sucrose => D-Glucose + D-Fructose. Sucrose + H2O <=> D-Fructose + D-Glucose (R00801, EC 3.2.1.20). Catalysed by alpha-glucosidase: PAE1968.
  beta-D-Glucoside => D-Glucose. beta-D-Glucoside + H2O <=> D-Glucose + ROH (R03527, EC 3.2.1.21). Catalysed by beta-glucosidase: PAE1736.
